Receptor: NCR2
Organism: Pan troglodytes

Ligands in cell-cell communication lists:
KMT2E: listed by ConnectomeDB2025; inferred from the human pair; PMID 23958951
NID1: listed by ConnectomeDB2025; inferred from the human pair; PMID 30228939
PCNA: listed by ConnectomeDB2025; inferred from the human pair; PMID 22021614